A KEGG organism pathway
Organism: Mucilaginibacter tundrae (Prokaryotes > Bacteria > Bacteroidota > Mucilaginibacter)
The steps and any description are KEGG's general ones. This genome's genes are matched to them by orthology.
Only part of this genome's gene assignments is listed here.

## Reactions
3-Phospho-D-glyceroyl phosphate => D-Glyceraldehyde 3-phosphate. D-Glyceraldehyde 3-phosphate + Orthophosphate + NAD+ <=> 3-Phospho-D-glyceroyl phosphate + NADH + H+ (R01061, EC 1.2.1.12). Catalysed by glyceraldehyde 3-phosphate dehydrogenase (phosphorylating): gap (HDF19_21210).

The pathway described above: Carbon fixation in photosynthetic organisms - Mucilaginibacter tundrae
KEGG pathway mtud00710
Class: Metabolism > Energy metabolism
